Inorganic nutrients metabolism

Organism: Quercus lobata
Source: Plant Reactome R-QLO-5368291; GO: metabolic process (GO:0008152)

Inferred computationally, by protein orthology, from the curated rice pathway; names of forms and residue numbers follow that pathway's proteins.

Part of: Metabolism and regulation
Sub-pathways:
- Ammonia assimilation cycle
- Cyanate degradation
- Nitrate assimilation
- Sulfate activation for sulfonation
- Thiosulfate disproportionation III (rhodanese)
- Response to iron deficiency

Genes (sub-pathways included) (39): ACA1, APS2, CYN, GLN1.3, GS2, LOC115952598, LOC115953444, LOC115958942, LOC115959748, LOC115961622, LOC115961624, LOC115961625, LOC115962787, LOC115968132, LOC115969069, LOC115975984, LOC115980241, LOC115981763, LOC115982582, LOC115986720, LOC115994087, LOC115994515, QL02p011178, QL02p076329, QL03p013669, QL03p013718, QL04p088520, QL04p088965, QL07p042420, QL07p042467, QL09p009601, QL09p017612, QL09p033246, QL09p033360, QL09p033620, QL09p033717, SAM-2, YSL1, YSL3